Organism: Zootermopsis nevadensis. Proteins placed by automatic annotation (unreviewed entries).

Member: carnitine O-palmitoyltransferase (EC 2.3.1.21). Genes: L798_04986 (A0A067RA00)
  (R)-carnitine + hexadecanoyl-CoA = O-hexadecanoyl-(R)-carnitine + CoA [RHEA:12661]
Member: enoyl-CoA hydratase (EC 4.2.1.17); 3-hydroxyacyl-CoA dehydrogenase (EC 1.1.1.35); long-chain-3-hydroxyacyl-CoA dehydrogenase (EC 1.1.1.211). Genes: L798_01797 (A0A067REB8)
  a (3S)-3-hydroxyacyl-CoA = a (2E)-enoyl-CoA + H2O [RHEA:16105]
  a (3S)-3-hydroxyacyl-CoA + NAD(+) = a 3-oxoacyl-CoA + NADH + H(+) [RHEA:22432]
  a 4-saturated-(3S)-3-hydroxyacyl-CoA = a (3E)-enoyl-CoA + H2O [RHEA:20724]
  (3S)-hydroxyhexadecanoyl-CoA + NAD(+) = 3-oxohexadecanoyl-CoA + NADH + H(+) [RHEA:31159]
  (3S)-hydroxydecanoyl-CoA + NAD(+) = 3-oxodecanoyl-CoA + NADH + H(+) [RHEA:31187]
  (3S)-hydroxyoctanoyl-CoA + NAD(+) = 3-oxooctanoyl-CoA + NADH + H(+) [RHEA:31195]
  (3S)-hydroxyhexadecanoyl-CoA = (2E)-hexadecenoyl-CoA + H2O [RHEA:31163]
  (3S)-hydroxytetradecanoyl-CoA + NAD(+) = 3-oxotetradecanoyl-CoA + NADH + H(+) [RHEA:31167]
  (3S)-3-hydroxydodecanoyl-CoA + NAD(+) = 3-oxododecanoyl-CoA + NADH + H(+) [RHEA:31179]
  (3S)-3-hydroxydodecanoyl-CoA = (2E)-dodecenoyl-CoA + H2O [RHEA:31075]
  (3S)-hydroxyoctanoyl-CoA = (2E)-octenoyl-CoA + H2O [RHEA:31199]
  a long-chain (3S)-3-hydroxy fatty acyl-CoA + NAD(+) = a long-chain 3-oxo-fatty acyl-CoA + NADH + H(+) [RHEA:52656]
  1'-[1,2-di-(9Z,12Z-octadecadienoyl)-sn-glycero-3-phospho]-3'-[1-(9Z,12Z-octadecadienoyl)-sn-glycero-3-phospho]-glycerol + (9Z)-octadecenoyl-CoA = 1'-[1,2-di-(9Z,12Z-octadecadienoyl)-sn-glycero-3-phospho]-3'-[1-(9Z,12Z-octadecadienoyl)-2-(9Z-octadecenoyl)-sn-glycero-3-phospho]-glycerol + CoA [RHEA:43676]
  1'-[1,2-di-(9Z,12Z-octadecadienoyl)-sn-glycero-3-phospho]-3'-[1-(9Z,12Z-octadecadienoyl)-sn-glycero-3-phospho]-glycerol + hexadecanoyl-CoA = 1'-[1,2-di-(9Z,12Z-octadecadienoyl)-sn-glycero-3-phospho]-3'-[1-(9Z,12Z-octadecadienoyl)-2-hexadecanoyl-sn-glycero-3-phospho]-glycerol + CoA [RHEA:43680]
  1'-[1,2-di-(9Z,12Z-octadecadienoyl)-sn-glycero-3-phospho]-3'-[1-(9Z,12Z-octadecadienoyl)-sn-glycero-3-phospho]-glycerol + (9Z,12Z)-octadecadienoyl-CoA = 1',3'-bis-[1,2-di-(9Z,12Z-octadecadienoyl)-sn-glycero-3-phospho]-glycerol + CoA [RHEA:43672]
Member. Genes: L798_09970 (A0A067R1Z9)
  4,8-dimethylnonanoyl-CoA + (R)-carnitine = O-4,8-dimethylnonanoyl-(R)-carnitine + CoA [RHEA:44860]
Member. Genes: L798_11586 (A0A067QWT4)
  (3E,5Z)-octadienoyl-CoA = (2E,4E)-octadienoyl-CoA [RHEA:45244]
  (3E,5Z,8Z,11Z,14Z)-eicosapentaenoyl-CoA = (2E,4E,8Z,11Z,14Z)-eicosapentaenoyl-CoA [RHEA:45224]

Pathway: fatty acid beta-oxidation (lipid metabolism) in Zootermopsis nevadensis.
